A KEGG organism pathway
Organism: Francisella noatunensis subsp. noatunensis (Prokaryotes > Bacteria > other Gammaproteobacteria > Francisella)
Projected from a reference pathway through KEGG orthologs, so not all of it need apply to this organism.

Reactions:
  2-Oxo-3-hydroxy-4-phosphobutanoate <=> O-Phospho-4-hydroxy-L-threonine. O-Phospho-4-hydroxy-L-threonine + 2-Oxoglutarate <=> 2-Oxo-3-hydroxy-4-phosphobutanoate + L-Glutamate (R05085, EC 2.6.1.52). Catalysed by phosphoserine aminotransferase: serC (FSC774_05850).
  D-Ribose 5-phosphate + D-Glyceraldehyde 3-phosphate + L-Glutamine => Pyridoxal phosphate. D-Ribose 5-phosphate + D-Glyceraldehyde 3-phosphate + L-Glutamine <=> Pyridoxal phosphate + L-Glutamate + 3 H2O + Orthophosphate (R10089, EC 4.3.3.6). Catalysed by pyridoxal 5'-phosphate synthase pdxS subunit: pdxS (FSC774_02865); pyridoxal 5'-phosphate synthase pdxT subunit: pdxT (FSC774_02870).
  Pyridoxal => Pyridoxal phosphate. ATP + Pyridoxal <=> ADP + Pyridoxal phosphate (R00174, EC 2.7.1.35). Catalysed by pyridoxine kinase: pdxY (FSC774_07910).
  Pyridoxine => Pyridoxine phosphate. ATP + Pyridoxine <=> ADP + Pyridoxine phosphate (R01909, EC 2.7.1.35). Catalysed by pyridoxine kinase: pdxY.
  Pyridoxamine => Pyridoxamine phosphate. ATP + Pyridoxamine <=> ADP + Pyridoxamine phosphate (R02493, EC 2.7.1.35). Catalysed by pyridoxine kinase: pdxY.

This pathway is Vitamin B6 metabolism - Francisella noatunensis subsp. noatunensis.
KEGG pathway fnn00750
Class: Metabolism > Metabolism of cofactors and vitamins

Modules complete in this genome:
  Pyridoxal phosphate biosynthesis, R5P + glyceraldehyde-3P + glutamine => pyridoxal-P (M00916)
